Organism: Adhaeribacter rhizoryzae. Proteins placed by automatic annotation (unreviewed entries).

Sub-pathway: 2-hydroxy-3-oxobutyl phosphate from D-ribulose 5-phosphate
Step 1 of 1: 3,4-dihydroxy-2-butanone-4-phosphate synthase (EC 4.1.99.12); GTP cyclohydrolase II (EC 3.5.4.25). Genes: ribBA (F0145_05485, A0A5M6DKX5)
  D-ribulose 5-phosphate = (2S)-2-hydroxy-3-oxobutyl phosphate + formate + H(+) [RHEA:18457]
  GTP + 4 H2O = 2,5-diamino-6-hydroxy-4-(5-phosphoribosylamino)-pyrimidine + formate + 2 phosphate + 3 H(+) [RHEA:23704]

Sub-pathway: 5-amino-6-(D-ribitylamino)uracil from GTP
Step 2 of 4: diaminohydroxyphosphoribosylaminopyrimidine deaminase (EC 3.5.4.26); 5-amino-6-(5-phosphoribosylamino)uracil reductase (EC 1.1.1.193). Genes: ribD (F0145_14795, A0A5M6DG97)
  2,5-diamino-6-hydroxy-4-(5-phosphoribosylamino)-pyrimidine + H2O + H(+) = 5-amino-6-(5-phospho-D-ribosylamino)uracil + NH4(+) [RHEA:21868]
  5-amino-6-(5-phospho-D-ribitylamino)uracil + NADP(+) = 5-amino-6-(5-phospho-D-ribosylamino)uracil + NADPH + H(+) [RHEA:17845]

Sub-pathway: riboflavin from 2-hydroxy-3-oxobutyl phosphate and 5-amino-6-(D-ribitylamino)uracil
Step 1 of 2: 6,7-dimethyl-8-ribityllumazine synthase (EC 2.5.1.78). Genes: ribH (F0145_10960, A0A5M6DJ54)
  (2S)-2-hydroxy-3-oxobutyl phosphate + 5-amino-6-(D-ribitylamino)uracil = 6,7-dimethyl-8-(1-D-ribityl)lumazine + phosphate + 2 H2O + H(+) [RHEA:26152]

Pathway: riboflavin biosynthesis (cofactor biosynthesis) in Adhaeribacter rhizoryzae.
